Streptomycin biosynthesis - Mangrovibacter phragmitis
KEGG pathway mphg00521
Organism: Mangrovibacter phragmitis (Prokaryotes > Bacteria > Enterobacteria > Mangrovibacter)
Derived from the reference map by orthology, which does not show that the pathway is active here.
Class: Metabolism > Biosynthesis of other secondary metabolites

[dTDP-L-Rha biosynthesis, Glc-1P => dTDP-L-Rha (module M00793, complete in this genome)]
1) D-Glucose 1-phosphate => dTDP-glucose. dTTP + D-Glucose 1-phosphate <=> Diphosphate + dTDP-glucose (R02328, EC 2.7.7.24). Catalysed by glucose-1-phosphate thymidylyltransferase: rfbA (MPHASIOC01_002288), rfbA (MPHASIOC01_005255).
2) dTDP-glucose => dTDP-4-oxo-6-deoxy-D-glucose. dTDP-glucose <=> dTDP-4-oxo-6-deoxy-D-glucose + H2O (R06513, EC 4.2.1.46). Catalysed by dTDP-glucose 4,6-dehydratase: rfbB (MPHASIOC01_002290), rffG (MPHASIOC01_005256).
3) dTDP-4-oxo-6-deoxy-D-glucose <=> dTDP-4-dehydro-beta-L-rhamnose (R06514, EC 5.1.3.13). Catalysed by dTDP-4-dehydrorhamnose 3,5-epimerase: rfbC (MPHASIOC01_002287).
4) dTDP-4-dehydro-beta-L-rhamnose => dTDP-L-rhamnose. dTDP-L-rhamnose + NADP+ <=> dTDP-4-dehydro-beta-L-rhamnose + NADPH + H+ (R02777, EC 1.1.1.133). Catalysed by dTDP-4-dehydrorhamnose reductase: rfbD (MPHASIOC01_002289).

[Further reactions]
* D-Glucose 1-phosphate <=> D-Glucose 6-phosphate (R08639, EC 5.4.2.2). Catalysed by phosphoglucomutase: pgm (MPHASIOC01_003900).
* 1D-myo-Inositol 3-phosphate => myo-Inositol. 1D-myo-Inositol 3-phosphate + H2O <=> myo-Inositol + Orthophosphate (R01187, EC 3.1.3.25). Catalysed by myo-inositol-1(or 4)-monophosphatase: suhB (MPHASIOC01_002830), MPHASIOC01_003458.
* D-Glucose => D-Glucose 6-phosphate. ATP + D-Glucose <=> ADP + D-Glucose 6-phosphate (R00299, EC 2.7.1.2). Catalysed by glucokinase: glk (MPHASIOC01_002681).

[Modules complete in this genome]
* dTDP-L-Rha biosynthesis, Glc-1P => dTDP-L-Rha (M00793)
